Organism: Arabidopsis thaliana
Source: MapMan bin assignment (MapMan store resource 532)

Component TRS120/VAN4 (1):
TRS120

Component TRS130/CLUB (1):
- CLUB (CLUB)

Component TRAPPC2L (1):
AT2G20930

Component TRAPPC13 (1):
- AT2G47960 (trafficking protein particle complex subunit-like protein)

Component TRIPP (1):
AT3G17900

MapMan bin: Vesicle trafficking > multi-pathway trafficking regulation > vesicle tethering > TRAPP-II complex-specific components
Identifier: 22.5.2.6
Parent bin: Vesicle trafficking > multi-pathway trafficking regulation > vesicle tethering
Child terms with annotated genes: Vesicle trafficking > multi-pathway trafficking regulation > vesicle tethering > TRAPP-II complex-specific components > component TRS120/VAN4 (1); Vesicle trafficking > multi-pathway trafficking regulation > vesicle tethering > TRAPP-II complex-specific components > component TRS130/CLUB (1); Vesicle trafficking > multi-pathway trafficking regulation > vesicle tethering > TRAPP-II complex-specific components > component TRAPPC2L (1); Vesicle trafficking > multi-pathway trafficking regulation > vesicle tethering > TRAPP-II complex-specific components > component TRAPPC13 (1); Vesicle trafficking > multi-pathway trafficking regulation > vesicle tethering > TRAPP-II complex-specific components > plant-specific component TRIPP (1)
